Organism: Arabidopsis thaliana
Source: MapMan bin assignment (MapMan store resource 532)

Genes assigned to this bin (4):
AT1G14686, AT2G01920, AT1G68110, AT1G25240

MapMan bin: Vesicle trafficking > multi-pathway trafficking regulation > clathrin coated vesicle (CCV) machinery > CCV accessory factor activities > clathrin assembly protein (PICALM9)
Identifier: 22.5.1.8.5
Parent bin: Vesicle trafficking > multi-pathway trafficking regulation > clathrin coated vesicle (CCV) machinery > CCV accessory factor activities
